A KEGG organism pathway
Organism: Fulmarus glacialis (Northern fulmar) (Eukaryotes > Animals > Birds > other Neoaves)
The steps and any description are KEGG's general ones. This genome's genes are matched to them by orthology.

## Reaction sequence 1
1) Tetrahydrofolate <=> 5,10-Methylenetetrahydrofolate. 5,10-Methylenetetrahydrofolate + Glycine + H2O <=> Tetrahydrofolate + L-Serine (R00945, EC 2.1.2.1). Catalysed by glycine hydroxymethyltransferase: SHMT1 (104078825).
2) 5,10-Methylenetetrahydrofolate <=> 5,10-Methenyltetrahydrofolate. 5,10-Methylenetetrahydrofolate + NADP+ <=> 5,10-Methenyltetrahydrofolate + NADPH (R01220, EC 1.5.1.5). Catalysed by methylenetetrahydrofolate dehydrogenase (NADP+) / methenyltetrahydrofolate cyclohydrolase / formyltetrahydrofolate synthetase: 104079849. Alternatively: 5,10-Methylenetetrahydrofolate + NAD+ <=> 5,10-Methenyltetrahydrofolate + NADH (R01218, EC 1.5.1.15). Catalysed by methylenetetrahydrofolate dehydrogenase(NAD+) / 5,10-methenyltetrahydrofolate cyclohydrolase: MTHFD2 (104073281), MTHFD2L (104078159).
3) 5,10-Methenyltetrahydrofolate <=> 10-Formyltetrahydrofolate. 5,10-Methenyltetrahydrofolate + H2O <=> 10-Formyltetrahydrofolate + H+ (R01655, EC 3.5.4.9). Catalysed by methylenetetrahydrofolate dehydrogenase (NADP+) / methenyltetrahydrofolate cyclohydrolase / formyltetrahydrofolate synthetase: 104079849; methylenetetrahydrofolate dehydrogenase(NAD+) / 5,10-methenyltetrahydrofolate cyclohydrolase: MTHFD2, MTHFD2L.
4) 10-Formyltetrahydrofolate <=> Tetrahydrofolate. Tetrahydrofolate + Formate + ATP <=> ADP + Orthophosphate + 10-Formyltetrahydrofolate (R00943, EC 6.3.4.3). Catalysed by methylenetetrahydrofolate dehydrogenase (NADP+) / methenyltetrahydrofolate cyclohydrolase / formyltetrahydrofolate synthetase: 104079849.

## Reaction sequence 2
1) L-Methionine => S-Adenosyl-L-methionine. Orthophosphate + Diphosphate + S-Adenosyl-L-methionine <=> ATP + L-Methionine + H2O (R00177, EC 2.5.1.6). Catalysed by S-adenosylmethionine synthetase: MAT2B (104074284), 104080943, 104083076.
2) S-Adenosyl-L-methionine => S-Adenosyl-L-homocysteine. S-Adenosyl-L-methionine + DNA cytosine <=> S-Adenosyl-L-homocysteine + 5-Methylcytosine in DNA (R04858, EC 2.1.1.37). Catalysed by DNA (cytosine-5)-methyltransferase 1: DNMT1 (104075619).
3) S-Adenosyl-L-homocysteine => L-Homocysteine. S-Adenosyl-L-homocysteine + H2O <=> Adenosine + L-Homocysteine (R00192, EC 3.13.2.1). Catalysed by adenosylhomocysteinase: AHCYL1 (104075454), AHCY (104077991).
4) L-Serine + L-Homocysteine => L-Cystathionine. L-Serine + L-Homocysteine <=> L-Cystathionine + H2O (R01290, EC 4.2.1.22). Catalysed by cystathionine beta-synthase: 104070450, 104078468.

## Reaction sequence 3
1) Choline => Betaine aldehyde. Choline + Acceptor <=> Betaine aldehyde + Reduced acceptor (R01025, EC 1.1.99.1). Catalysed by choline dehydrogenase: CHDH (104070802).
2) Betaine aldehyde => Betaine. Betaine aldehyde + NAD+ + H2O <=> Betaine + NADH + 2 H+ (R02565, EC 1.2.1.8). Catalysed by aldehyde dehydrogenase family 7 member A1: ALDH7A1 (104070458). Alternatively: Betaine aldehyde + NADP+ + H2O <=> Betaine + NADPH + 2 H+ (R02566, EC 1.2.1.8). Catalysed by aldehyde dehydrogenase family 7 member A1: ALDH7A1.

## Reaction sequence 4 (genes listed for only part of it)
1) Betaine => N,N-Dimethylglycine. Betaine + L-Homocysteine <=> N,N-Dimethylglycine + L-Methionine (R02821, EC 2.1.1.5). Catalysed by betaine-homocysteine S-methyltransferase: 104077850.
2) N,N-Dimethylglycine => Sarcosine. N,N-Dimethylglycine + Tetrahydrofolate + Electron-transferring flavoprotein <=> Sarcosine + 5,10-Methylenetetrahydrofolate + Reduced electron-transferring flavoprotein (R01565, EC 1.5.8.4). Catalysed by dimethylglycine dehydrogenase: DMGDH (104076537).
3) Sarcosine => Glycine. Reaction R00611. No gene is listed for this step.

## Further reactions
L-Cystathionine => L-Cysteine. L-Cystathionine + H2O <=> L-Cysteine + Ammonia + 2-Oxobutanoate (R01001, EC 4.4.1.1). Catalysed by cystathionine gamma-lyase: CTH (104082804).
5-Methyltetrahydrofolate <=> Tetrahydrofolate. 5-Methyltetrahydrofolate + L-Homocysteine <=> Tetrahydrofolate + L-Methionine (R00946, EC 2.1.1.13). Catalysed by 5-methyltetrahydrofolate--homocysteine methyltransferase: MTR (104075186).
5,10-Methylenetetrahydrofolate => 5-Methyltetrahydrofolate. 5-Methyltetrahydrofolate + NADP+ <=> 5,10-Methylenetetrahydrofolate + NADPH + H+ (R01224, EC 1.5.1.53). Catalysed by methylenetetrahydrofolate reductase (NADPH): MTHFR (104079210).
5,10-Methylenetetrahydrofolate <=> Dihydrofolate. dUMP + 5,10-Methylenetetrahydrofolate <=> Dihydrofolate + dTMP (R02101, EC 2.1.1.45). Catalysed by thymidylate synthase: TYMS (104080977).
Dihydrofolate <=> Tetrahydrofolate. Tetrahydrofolate + NAD+ <=> Dihydrofolate + NADH + H+ (R00936, EC 1.5.1.3). Catalysed by dihydrofolate reductase: DHFR (104071779).
Dihydrofolate <=> Tetrahydrofolate. Tetrahydrofolate + NADP+ <=> Dihydrofolate + NADPH + H+ (R00939, EC 1.5.1.3). Catalysed by dihydrofolate reductase: DHFR.
Folinic acid => 5,10-Methenyltetrahydrofolate. ATP + Folinic acid + H+ <=> ADP + Orthophosphate + 5,10-Methenyltetrahydrofolate (R02301, EC 6.3.3.2). Catalysed by 5-formyltetrahydrofolate cyclo-ligase: MTHFS (104080403).
5,10-Methenyltetrahydrofolate <=> 5-Formiminotetrahydrofolate. 5-Formiminotetrahydrofolate + H+ <=> 5,10-Methenyltetrahydrofolate + Ammonia (R02302, EC 4.3.1.4). Catalysed by glutamate formiminotransferase / formiminotetrahydrofolate cyclodeaminase: FTCD (104081040).
5-Formiminotetrahydrofolate <=> Tetrahydrofolate. 5-Formiminotetrahydrofolate + L-Glutamate <=> Tetrahydrofolate + N-Formimino-L-glutamate (R02287, EC 2.1.2.5). Catalysed by glutamate formiminotransferase / formiminotetrahydrofolate cyclodeaminase: FTCD.
5,10-Methenyltetrahydrofolate => Tetrahydrofolate. 5'-Phosphoribosylglycinamide + 5,10-Methenyltetrahydrofolate + H2O <=> 5'-Phosphoribosyl-N-formylglycinamide + Tetrahydrofolate (R04326, EC 2.1.2.2). Catalysed by phosphoribosylamine--glycine ligase / phosphoribosylglycinamide formyltransferase / phosphoribosylformylglycinamidine cyclo-ligase: GART (104076686), 104076687.
Folinic acid => Tetrahydrofolate. Folinic acid + L-Glutamate <=> Tetrahydrofolate + N-Formyl-L-glutamate (R03189, EC 2.1.2.5). Catalysed by glutamate formiminotransferase / formiminotetrahydrofolate cyclodeaminase: FTCD.
10-Formyltetrahydrofolate => Tetrahydrofolate. 10-Formyltetrahydrofolate + NADP+ + H2O <=> Tetrahydrofolate + CO2 + NADPH + H+ (R00941, EC 1.5.1.6). Catalysed by formyltetrahydrofolate dehydrogenase: ALDH1L2 (104081399).
10-Formyltetrahydrofolate <=> Tetrahydrofolate. 10-Formyltetrahydrofolate + 5'-Phosphoribosylglycinamide <=> Tetrahydrofolate + 5'-Phosphoribosyl-N-formylglycinamide (R04325, EC 2.1.2.2). Catalysed by phosphoribosylamine--glycine ligase / phosphoribosylglycinamide formyltransferase / phosphoribosylformylglycinamidine cyclo-ligase: GART, 104076687.
10-Formyltetrahydrofolate <=> Tetrahydrofolate. 10-Formyltetrahydrofolate + 1-(5'-Phosphoribosyl)-5-amino-4-imidazolecarboxamide <=> Tetrahydrofolate + 1-(5'-Phosphoribosyl)-5-formamido-4-imidazolecarboxamide (R04560, EC 2.1.2.3). Catalysed by phosphoribosylaminoimidazolecarboxamide formyltransferase / IMP cyclohydrolase: ATIC (104082669).
Glycine + S-Adenosyl-L-methionine => Sarcosine + S-Adenosyl-L-homocysteine. S-Adenosyl-L-methionine + Glycine <=> S-Adenosyl-L-homocysteine + Sarcosine (R00367, EC 2.1.1.20). Catalysed by glycine N-methyltransferase: GNMT (104073594).
Folate => Tetrahydrofolate. Tetrahydrofolate + 2 NAD+ <=> Folate + 2 NADH + 2 H+ (R00937, EC 1.5.1.3). Catalysed by dihydrofolate reductase: DHFR.
Folate => Tetrahydrofolate. Tetrahydrofolate + 2 NADP+ <=> Folate + 2 NADPH + 2 H+ (R00940, EC 1.5.1.3). Catalysed by dihydrofolate reductase: DHFR.
Folate <=> Dihydrofolate. Dihydrofolate + NAD+ <=> Folate + NADH + H+ (R02235, EC 1.5.1.3). Catalysed by dihydrofolate reductase: DHFR.
Folate <=> Dihydrofolate. Dihydrofolate + NADP+ <=> Folate + NADPH + H+ (R02236, EC 1.5.1.3). Catalysed by dihydrofolate reductase: DHFR.

## Other genes on the map
DLD (104070160): dihydrolipoyl dehydrogenase, mitochondrial [K00382; EC 1.8.1.4]
GCSH (104071328): glycine cleavage system H protein, mitochondrial [K02437]

The pathway described above: One carbon pool by folate - Fulmarus glacialis (Northern fulmar)
KEGG pathway fga00670
Class: Metabolism > Metabolism of cofactors and vitamins

## Modules complete in this genome
Methionine degradation (M00035)
C1-unit interconversion, eukaryotes (M00141)
Cysteine biosynthesis, homocysteine + serine => cysteine (M00338)
Betaine biosynthesis, choline => betaine (M00555)
